Glycerophospholipid metabolism in Ramlibacter tataouinensis 5 10
Subsystem of EMBL GEMs Ramlibacter tataouinensis 5 10, a genome-scale metabolic model of Ramlibacter tataouinensis 5 10. It holds 151 reactions and 24 genes.
The model file names no subsystems; reactions are grouped by the subsystem or pathway that their identifiers have in BiGG, VMH, KEGG or MetaCyc, so a group may be only a fragment of its pathway.

reaction | equation | compartment | EC | gene rule | PMID
2AGPEAT140: 2-acyl-glycerophospho-ethanolamine acyltransferase (n-C14:0) | 2-Acyl-sn-glycero-3-phosphoethanolamine (n-C14:0) + ATP + Tetradecanoate (n-C14:0) → AMP + Phosphatidylethanolamine (ditetradecanoyl, n-C14:0) + Diphosphate | cytosol | - | WP_061498355.1 | -
2AGPEAT161: 2-acyl-glycerophospho-ethanolamine acyltransferase (n-C16:1) | 2-Acyl-sn-glycero-3-phosphoethanolamine (n-C16:1) + ATP + Hexadecenoate (n-C16:1) → AMP + Phosphatidylethanolamine (dihexadec-9enoyl, n-C16:1) + Diphosphate | cytosol | - | WP_061498355.1 | -
2AGPEAT181: 2-acyl-glycerophospho-ethanolamine acyltransferase (n-C18:1) | 2-Acyl-sn-glycero-3-phosphoethanolamine (n-C18:1) + ATP + Octadecenoate (n-C18:1) → AMP + Phosphatidylethanolamine (dioctadec-11-enoyl, n-C18:1) + Diphosphate | cytosol | - | WP_061498355.1 | -
2AGPGAT140: 2-acyl-glycerophospho-glycerol acyltransferase (n-C14:0) | 2-Acyl-sn-glycero-3-phosphoglycerol (n-C14:0) + ATP + Tetradecanoate (n-C14:0) → AMP + Phosphatidylglycerol (ditetradecanoyl, n-C14:0) + Diphosphate | cytosol | - | WP_061498355.1 | -
2AGPGAT161: 2-acyl-glycerophospho-glycerol acyltransferase (n-C16:1) | 2-Acyl-sn-glycero-3-phosphoglycerol (n-C16:1) + ATP + Hexadecenoate (n-C16:1) → AMP + Phosphatidylglycerol (dihexadec-9-enoyl, n-C16:1) + Diphosphate | cytosol | - | WP_061498355.1 | -
2AGPGAT181: 2-acyl-glycerophospho-glycerol acyltransferase (n-C18:1) | 2-Acyl-sn-glycero-3-phosphoglycerol (n-C18:1) + ATP + Octadecenoate (n-C18:1) → AMP + Phosphatidylglycerol (dioctadec-11-enoyl, n-C18:1) + Diphosphate | cytosol | - | WP_061498355.1 | -
ACPPAT120: Acyl-(acyl carrier protein):phosphate acyltransferase (C12:0) | Dodecanoyl-ACP (n-C12:0ACP) + H+ + Phosphate → Acyl carrier protein + Dodecanoly-phosphate (n-C12:0) | cytosol | - | WP_061496221.1 or (WP_013902185.1 and WP_061496221.1) | -
APG3PAT120: Acyl-phosphate:glycerol-3-phosphate acyltransferase (C12:0) | Dodecanoly-phosphate (n-C12:0) + Glycerol 3-phosphate → 1-dodecanoyl-sn-glycerol 3-phosphate + H+ + Phosphate | cytosol | - | WP_061501263.1 | -
AGPAT120: 1-tetradecanoyl-sn-glycerol 3-phosphate O-acyltransferase (n-C12:0) | 1-dodecanoyl-sn-glycerol 3-phosphate + Dodecanoyl-ACP (n-C12:0ACP) → Acyl carrier protein + 1,2-didodecanoyl-sn-glycerol 3-phosphate | cytosol | 2.3.1.51 | WP_061497790.1 | -
DASYN120: CDP-diacylglycerol synthetase (n-C12:0) | CTP + H+ + 1,2-didodecanoyl-sn-glycerol 3-phosphate → CDP-1,2-didodecanoylglycerol + Diphosphate | cytosol | 2.7.7.41 | WP_061495143.1 or WP_061496487.1 | -
PGSA120: Phosphatidylglycerol synthase (n-C12:0) | CDP-1,2-didodecanoylglycerol + Glycerol 3-phosphate → CMP + H+ + Phosphatidylglycerophosphate (didodecanoyl, n-C12:0) | cytosol | 2.7.8.5 | WP_061502858.1 | -
PSSA120: Phosphatidylserine syntase (n-C12:0) | CDP-1,2-didodecanoylglycerol + L-Serine → CMP + H+ + Phosphatidylserine (didodecanoyl, n-C12:0) | cytosol | 2.7.8.8 | WP_061494986.1 | -
PSD120: Phosphatidylserine decarboxylase (n-C12:0) | H+ + Phosphatidylserine (didodecanoyl, n-C12:0) → CO2 + Phosphatidylethanolamine (didodecanoyl, n-C12:0) | cytosol | 4.1.1.65 | WP_061498010.1 | -
PAPA120: Phosphatidate phosphatase (n-C12:0) | H2O + 1,2-didodecanoyl-sn-glycerol 3-phosphate → 1,2-Diacyl-sn-glycerol (didodecanoyl, n-C12:0) + Phosphate | cytosol | - | - | -
DAGK120: Diacylglycerol kinase (n-C12:0) | 1,2-Diacyl-sn-glycerol (didodecanoyl, n-C12:0) + ATP → ADP + H+ + 1,2-didodecanoyl-sn-glycerol 3-phosphate | cytosol | - | WP_061494996.1 | -
ACPPAT140: Acyl-(acyl carrier protein):phosphate acyltransferase (C14:0) | H+ + Myristoyl-ACP (n-C14:0ACP) + Phosphate → Acyl carrier protein + Tetradecanoyl-phosphate (n-C14:0) | cytosol | - | WP_061496221.1 or (WP_013902185.1 and WP_061496221.1) | -
APG3PAT140: Acyl-phosphate:glycerol-3-phosphate acyltransferase (C14:0) | Glycerol 3-phosphate + Tetradecanoyl-phosphate (n-C14:0) → 1-tetradecanoyl-sn-glycerol 3-phosphate + H+ + Phosphate | cytosol | - | WP_061501263.1 | -
AGPAT140: 1-tetradecanoyl-sn-glycerol 3-phosphate O-acyltransferase (n-C14:0) | 1-tetradecanoyl-sn-glycerol 3-phosphate + Myristoyl-ACP (n-C14:0ACP) → Acyl carrier protein + 1,2-ditetradecanoyl-sn-glycerol 3-phosphate | cytosol | 2.3.1.51 | WP_061497790.1 | -
DASYN140: CDP-diacylglycerol synthetase (n-C14:0) | CTP + H+ + 1,2-ditetradecanoyl-sn-glycerol 3-phosphate → CDP-1,2-ditetradecanoylglycerol + Diphosphate | cytosol | 2.7.7.41 | WP_061496487.1 | -
PGSA140: Phosphatidylglycerol synthase (n-C14:0) | CDP-1,2-ditetradecanoylglycerol + Glycerol 3-phosphate → CMP + H+ + Phosphatidylglycerophosphate (ditetradecanoyl, n-C14:0) | cytosol | - | WP_061502858.1 | -
PSSA140: Phosphatidylserine syntase (n-C14:0) | CDP-1,2-ditetradecanoylglycerol + L-Serine → CMP + H+ + Phosphatidylserine (ditetradecanoyl, n-C14:0) | cytosol | - | - | -
PSD140: Phosphatidylserine decarboxylase (n-C14:0) | H+ + Phosphatidylserine (ditetradecanoyl, n-C14:0) → CO2 + Phosphatidylethanolamine (ditetradecanoyl, n-C14:0) | cytosol | - | WP_061498010.1 | -
PAPA140: Phosphatidate phosphatase (n-C14:0) | H2O + 1,2-ditetradecanoyl-sn-glycerol 3-phosphate → 1,2-Diacyl-sn-glycerol (ditetradecanoyl, n-C14:0) + Phosphate | cytosol | - | - | -
DAGK140: Diacylglycerol kinase (n-C14:0) | 1,2-Diacyl-sn-glycerol (ditetradecanoyl, n-C14:0) + ATP → ADP + H+ + 1,2-ditetradecanoyl-sn-glycerol 3-phosphate | cytosol | - | WP_061494996.1 | -
ACPPAT141: Acyl-(acyl carrier protein):phosphate acyltransferase (C14:1) | H+ + Phosphate + Cis-tetradec-7-enoyl-[acyl-carrier protein] (n-C14:1) → Acyl carrier protein + Tetradecanoyl-phosphate (n-C14:1) | cytosol | - | WP_061496221.1 or (WP_013902185.1 and WP_061496221.1) | -
APG3PAT141: Acyl-phosphate:glycerol-3-phosphate acyltransferase (C14:1) | Glycerol 3-phosphate + Tetradecanoyl-phosphate (n-C14:1) → 1-tetradec-7-enoyl-sn-glycerol 3-phosphate + H+ + Phosphate | cytosol | - | WP_061501263.1 | -
AGPAT141: 1-tetradec-7-enoyl-sn-glycerol 3-phosphate O-acyltransferase (n-C14:1) | 1-tetradec-7-enoyl-sn-glycerol 3-phosphate + Cis-tetradec-7-enoyl-[acyl-carrier protein] (n-C14:1) → Acyl carrier protein + 1,2-ditetradec-7-enoyl-sn-glycerol 3-phosphate | cytosol | 2.3.1.51 | WP_061497790.1 | -
DASYN141: CDP-diacylglycerol synthetase (n-C14:1) | CTP + H+ + 1,2-ditetradec-7-enoyl-sn-glycerol 3-phosphate → CDP-1,2-ditetradec-7-enoylglycerol + Diphosphate | cytosol | 2.7.7.41 | WP_061496487.1 | -
PGSA141: Phosphatidylglycerol synthase (n-C14:1) | CDP-1,2-ditetradec-7-enoylglycerol + Glycerol 3-phosphate → CMP + H+ + Phosphatidylglycerophosphate (ditetradec-7-enoyl, n-C14:1) | cytosol | - | WP_061502858.1 | -
PSSA141: Phosphatidylserine syntase (n-C14:1) | CDP-1,2-ditetradec-7-enoylglycerol + L-Serine → CMP + H+ + Phosphatidylserine (ditetradec-7-enoyl, n-C14:1) | cytosol | - | - | -
PSD141: Phosphatidylserine decarboxylase (n-C14:1) | H+ + Phosphatidylserine (ditetradec-7-enoyl, n-C14:1) → CO2 + Phosphatidylethanolamine (ditetradec-7-enoyl, n-C14:1) | cytosol | - | WP_061498010.1 | -
PAPA141: Phosphatidate phosphatase (n-C14:1) | H2O + 1,2-ditetradec-7-enoyl-sn-glycerol 3-phosphate → 1,2-Diacyl-sn-glycerol (ditetradec-7-enoyl, n-C14:1) + Phosphate | cytosol | - | - | -
DAGK141: Diacylglycerol kinase (n-C14:1) | 1,2-Diacyl-sn-glycerol (ditetradec-7-enoyl, n-C14:1) + ATP → ADP + H+ + 1,2-ditetradec-7-enoyl-sn-glycerol 3-phosphate | cytosol | - | WP_061494996.1 | -
ACPPAT160: Acyl-(acyl carrier protein):phosphate acyltransferase (C16:0) | H+ + Palmitoyl-ACP (n-C16:0ACP) + Phosphate → Acyl carrier protein + Hexadecanoyl-phosphate (n-C16:0) | cytosol | - | WP_061496221.1 or (WP_013902185.1 and WP_061496221.1) | -
APG3PAT160: Acyl-phosphate:glycerol-3-phosphate acyltransferase (C16:0) | Glycerol 3-phosphate + Hexadecanoyl-phosphate (n-C16:0) → 1-hexadecanoyl-sn-glycerol 3-phosphate + H+ + Phosphate | cytosol | - | WP_061501263.1 | -
AGPAT160: 1-hexadecanoyl-sn-glycerol 3-phosphate O-acyltransferase (n-C16:0) | 1-hexadecanoyl-sn-glycerol 3-phosphate + Palmitoyl-ACP (n-C16:0ACP) → Acyl carrier protein + 1,2-dihexadecanoyl-sn-glycerol 3-phosphate | cytosol | 2.3.1.51 | WP_061497790.1 or WP_061499918.1 or WP_082792583.1 | -
DASYN160: CDP-diacylglycerol synthetase (n-C16:0) | CTP + H+ + 1,2-dihexadecanoyl-sn-glycerol 3-phosphate → CDP-1,2-dihexadecanoylglycerol + Diphosphate | cytosol | 2.7.7.41 | WP_061495143.1 or WP_061496487.1 | -
PGSA160: Phosphatidylglycerol synthase (n-C16:0) | CDP-1,2-dihexadecanoylglycerol + Glycerol 3-phosphate → CMP + H+ + Phosphatidylglycerophosphate (dihexadecanoyl, n-C16:0) | cytosol | 2.7.8.5 | WP_061502858.1 | -
PSSA160: Phosphatidylserine syntase (n-C16:0) | CDP-1,2-dihexadecanoylglycerol + L-Serine → CMP + H+ + Phosphatidylserine (dihexadecanoyl, n-C16:0) | cytosol | 2.7.8.8 | WP_061494986.1 | -
PSD160: Phosphatidylserine decarboxylase (n-C16:0) | H+ + Phosphatidylserine (dihexadecanoyl, n-C16:0) → CO2 + Phosphatidylethanolamine (dihexadecanoyl, n-C16:0) | cytosol | 4.1.1.65 | WP_061498010.1 | -
PAPA160: Phosphatidate phosphatase (n-C16:0) | H2O + 1,2-dihexadecanoyl-sn-glycerol 3-phosphate → 1,2-Diacyl-sn-glycerol (dihexadecanoyl, n-C16:0) + Phosphate | cytosol | 3.1.3.4 | - | -
DAGK160: Diacylglycerol kinase (n-C16:0) | 1,2-Diacyl-sn-glycerol (dihexadecanoyl, n-C16:0) + ATP → ADP + H+ + 1,2-dihexadecanoyl-sn-glycerol 3-phosphate | cytosol | 2.7.1.107 | WP_061494996.1 | -
ACPPAT161: Acyl-(acyl carrier protein):phosphate acyltransferase (C16:1) | H+ + Cis-hexadec-9-enoyl-[acyl-carrier protein] (n-C16:1) + Phosphate → Acyl carrier protein + Hexadecanoyl-phosphate (n-C16:1) | cytosol | - | WP_061496221.1 or (WP_013902185.1 and WP_061496221.1) | -
APG3PAT161: Acyl-phosphate:glycerol-3-phosphate acyltransferase (C16:1) | Glycerol 3-phosphate + Hexadecanoyl-phosphate (n-C16:1) → 1-hexadec-9-enoyl-sn-glycerol 3-phosphate + H+ + Phosphate | cytosol | - | WP_061501263.1 | -
AGPAT161: 1-hexadec-7-enoyl-sn-glycerol 3-phosphate O-acyltransferase (n-C16:1) | 1-hexadec-9-enoyl-sn-glycerol 3-phosphate + Cis-hexadec-9-enoyl-[acyl-carrier protein] (n-C16:1) → Acyl carrier protein + 1,2-dihexadec-9-enoyl-sn-glycerol 3-phosphate | cytosol | 2.3.1.51 | WP_061497790.1 | -
DASYN161: CDP-diacylglycerol synthetase (n-C16:1) | CTP + H+ + 1,2-dihexadec-9-enoyl-sn-glycerol 3-phosphate → CDP-1,2-dihexadec-9-enoylglycerol + Diphosphate | cytosol | 2.7.7.41 | WP_061495143.1 or WP_061496487.1 | -
PGSA161: Phosphatidylglycerol synthase (n-C16:1) | CDP-1,2-dihexadec-9-enoylglycerol + Glycerol 3-phosphate → CMP + H+ + Phosphatidylglycerophosphate (dihexadec-9-enoyl, n-C16:1) | cytosol | 2.7.8.5 | WP_061502858.1 | -
PSSA161: Phosphatidylserine syntase (n-C16:1) | CDP-1,2-dihexadec-9-enoylglycerol + L-Serine → CMP + H+ + Phosphatidylserine (dihexadec-9-enoyl, n-C16:1) | cytosol | 2.7.8.8 | WP_061494986.1 | -
PSD161: Phosphatidylserine decarboxylase (n-C16:1) | H+ + Phosphatidylserine (dihexadec-9-enoyl, n-C16:1) → CO2 + Phosphatidylethanolamine (dihexadec-9enoyl, n-C16:1) | cytosol | 4.1.1.65 | WP_061498010.1 | -
ACPPAT180: Acyl-(acyl carrier protein):phosphate acyltransferase (C18:0) | H+ + Octadecanoyl-ACP (n-C18:0ACP) + Phosphate → Acyl carrier protein + Octadecanoyl-phosphate (n-C18:0) | cytosol | - | WP_061496221.1 or (WP_013902185.1 and WP_061496221.1) | -
APG3PAT180: Acyl-phosphate:glycerol-3-phosphate acyltransferase (C18:0) | Glycerol 3-phosphate + Octadecanoyl-phosphate (n-C18:0) → 1-octadecanoyl-sn-glycerol 3-phosphate + H+ + Phosphate | cytosol | - | WP_061501263.1 | -
AGPAT180: 1-octadecanoyl-sn-glycerol 3-phosphate O-acyltransferase (n-C18:0) | 1-octadecanoyl-sn-glycerol 3-phosphate + Octadecanoyl-ACP (n-C18:0ACP) → Acyl carrier protein + 1,2-dioctadecanoyl-sn-glycerol 3-phosphate | cytosol | 2.3.1.51 | WP_061497790.1 | -
DASYN180: CDP-diacylglycerol synthetase (n-C18:0) | CTP + H+ + 1,2-dioctadecanoyl-sn-glycerol 3-phosphate → CDP-1,2-dioctadecanoylglycerol + Diphosphate | cytosol | 2.7.7.41 | WP_061495143.1 or WP_061496487.1 | -
PGSA180: Phosphatidylglycerol synthase (n-C18:0) | CDP-1,2-dioctadecanoylglycerol + Glycerol 3-phosphate → CMP + H+ + Phosphatidylglycerophosphate (dioctadecanoyl, n-C18:0) | cytosol | 2.7.8.5 | WP_061502858.1 | -
PSSA180: Phosphatidylserine syntase (n-C18:0) | CDP-1,2-dioctadecanoylglycerol + L-Serine → CMP + H+ + Phosphatidylserine (dioctadecanoyl, n-C18:0) | cytosol | 2.7.8.8 | WP_061494986.1 | -
PSD180: Phosphatidylserine decarboxylase (n-C18:0) | H+ + Phosphatidylserine (dioctadecanoyl, n-C18:0) → CO2 + Phosphatidylethanolamine (dioctadecanoyl, n-C18:0) | cytosol | 4.1.1.65 | WP_061498010.1 | -
PAPA180: Phosphatidate phosphatase (n-C18:0) | H2O + 1,2-dioctadecanoyl-sn-glycerol 3-phosphate → 1,2-Diacyl-sn-glycerol (dioctadecanoyl, n-C18:0) + Phosphate | cytosol | - | - | -
DAGK180: Diacylglycerol kinase (n-C18:0) | 1,2-Diacyl-sn-glycerol (dioctadecanoyl, n-C18:0) + ATP → ADP + H+ + 1,2-dioctadecanoyl-sn-glycerol 3-phosphate | cytosol | - | WP_061494996.1 | -
ACPPAT181: Acyl-(acyl carrier protein):phosphate acyltransferase (C18:1) | H+ + Cis-octadec-11-enoyl-[acyl-carrier protein] (n-C18:1) + Phosphate → Acyl carrier protein + Octadecanoyl-phosphate (n-C18:1) | cytosol | - | WP_061496221.1 or (WP_013902185.1 and WP_061496221.1) | -
APG3PAT181: Acyl-phosphate:glycerol-3-phosphate acyltransferase (C18:1) | Glycerol 3-phosphate + Octadecanoyl-phosphate (n-C18:1) → 1-octadec-11-enoyl-sn-glycerol 3-phosphate + H+ + Phosphate | cytosol | - | WP_061501263.1 | -
AGPAT181: 1-octadec-7-enoyl-sn-glycerol 3-phosphate O-acyltransferase (n-C18:1) | 1-octadec-11-enoyl-sn-glycerol 3-phosphate + Cis-octadec-11-enoyl-[acyl-carrier protein] (n-C18:1) → Acyl carrier protein + 1,2-dioctadec-11-enoyl-sn-glycerol 3-phosphate | cytosol | 2.3.1.51 | WP_061497790.1 | -
DASYN181: CDP-diacylglycerol synthetase (n-C18:1) | CTP + H+ + 1,2-dioctadec-11-enoyl-sn-glycerol 3-phosphate → CDP-1,2-dioctadec-11-enoylglycerol + Diphosphate | cytosol | 2.7.7.41 | WP_061495143.1 or WP_061496487.1 | -
PGSA181: Phosphatidylglycerol synthase (n-C18:1) | CDP-1,2-dioctadec-11-enoylglycerol + Glycerol 3-phosphate → CMP + H+ + Phosphatidylglycerophosphate (dioctadec-11-enoyl, n-C18:1) | cytosol | 2.7.8.5 | WP_061502858.1 | -
PSSA181: Phosphatidylserine syntase (n-C18:1) | CDP-1,2-dioctadec-11-enoylglycerol + L-Serine → CMP + H+ + Phosphatidylserine (dioctadec-11-enoyl, n-C18:1) | cytosol | 2.7.8.8 | WP_061494986.1 | -
PSD181: Phosphatidylserine decarboxylase (n-C18:1) | H+ + Phosphatidylserine (dioctadec-11-enoyl, n-C18:1) → CO2 + Phosphatidylethanolamine (dioctadec-11-enoyl, n-C18:1) | cytosol | 4.1.1.65 | WP_061498010.1 | -
DAGK161: Diacylglycerol kinase (n-C16:1) | 1,2-Diacyl-sn-glycerol (dihexadec-9-enoyl, n-C16:1) + ATP → ADP + H+ + 1,2-dihexadec-9-enoyl-sn-glycerol 3-phosphate | cytosol | - | WP_061494996.1 | -
DAGK181: Diacylglycerol kinase (n-C18:1) | 1,2-Diacyl-sn-glycerol (dioctadec-11-enoyl, n-C18:1) + ATP → ADP + H+ + 1,2-dioctadec-11-enoyl-sn-glycerol 3-phosphate | cytosol | - | WP_061494996.1 | -
GPDDA1: Glycerophosphodiester phosphodiesterase (Glycerophosphocholine) | Sn-Glycero-3-phosphocholine + H2O → Choline + Glycerol 3-phosphate + H+ | cytosol | 3.1.4.46 | WP_061496528.1 or WP_082792575.1 or WP_082793535.1 | -
G3PAT120: Glycerol-3-phosphate acyltransferase (C12:0) | Dodecanoyl-ACP (n-C12:0ACP) + Glycerol 3-phosphate → 1-dodecanoyl-sn-glycerol 3-phosphate + Acyl carrier protein | cytosol | 2.3.1.15 | WP_061496221.1 | -
G3PAT140: Glycerol-3-phosphate acyltransferase (C14:0) | Glycerol 3-phosphate + Myristoyl-ACP (n-C14:0ACP) → 1-tetradecanoyl-sn-glycerol 3-phosphate + Acyl carrier protein | cytosol | 2.3.1.15 | WP_061496221.1 | -
G3PAT160: Glycerol-3-phosphate acyltransferase (C16:0) | Glycerol 3-phosphate + Palmitoyl-ACP (n-C16:0ACP) → 1-hexadecanoyl-sn-glycerol 3-phosphate + Acyl carrier protein | cytosol | 2.3.1.15 | WP_061496221.1 | -
G3PAT161: Glycerol-3-phosphate acyltransferase (C16:1) | Glycerol 3-phosphate + Cis-hexadec-9-enoyl-[acyl-carrier protein] (n-C16:1) → 1-hexadec-9-enoyl-sn-glycerol 3-phosphate + Acyl carrier protein | cytosol | 2.3.1.15 | WP_061496221.1 | -
G3PAT180: Glycerol-3-phosphate acyltransferase (C18:0) | Glycerol 3-phosphate + Octadecanoyl-ACP (n-C18:0ACP) → 1-octadecanoyl-sn-glycerol 3-phosphate + Acyl carrier protein | cytosol | 2.3.1.15 | WP_061496221.1 | -
G3PAT181: Glycerol-3-phosphate acyltransferase (C18:1) | Glycerol 3-phosphate + Cis-octadec-11-enoyl-[acyl-carrier protein] (n-C18:1) → 1-octadec-11-enoyl-sn-glycerol 3-phosphate + Acyl carrier protein | cytosol | 2.3.1.15 | WP_061496221.1 | -
G3PD1: Glycerol-3-phosphate dehydrogenase (NAD) | Glycerol 3-phosphate + NAD+ ⇌ Dihydroxyacetone phosphate + H+ + NADH | cytosol | 1.1.1.94 | WP_061501695.1 or WP_061503205.1 | -
G3PD2_1: Glycerol-3-phosphate dehydrogenase (NADP) | Dihydroxyacetone phosphate + H+ + NADPH → Glycerol 3-phosphate + NADP+ | cytosol | 1.1.1.94 | WP_061501695.1 | -
GPDDA3: Glycerophosphodiester phosphodiesterase (Glycerophosphoserine) | Glycerophosphoserine + H2O → Glycerol 3-phosphate + H+ + L-Serine | cytosol | 3.1.4.46 | WP_061496528.1 | -
GPDDA4: Glycerophosphodiester phosphodiesterase (Glycerophosphoglycerol) | Glycerophosphoglycerol + H2O → Glycerol + Glycerol 3-phosphate + H+ | cytosol | 3.1.4.46 | WP_061496528.1 or WP_082793535.1 | -
GPDDA5: Glycerophosphodiester phosphodiesterase (Glycerophosphoinositol) | Sn-Glycero-3-phospho-1-inositol + H2O → Glycerol 3-phosphate + H+ + Myo-Inositol | cytosol | 3.1.4.44 | WP_061496528.1 | -
LPLIPAL2A120: Lysophospholipase L2 (2-acylglycerophosphotidate, n-C12:0) | 2-dodecanoyl-sn-glycerol 3-phosphate + H2O → Dodecanoate (n-C12:0) + Glycerol 3-phosphate + 2 H+ | cytosol | 3.1.1.5 | - | -
2AGPEAT120: 2-acyl-glycerophospho-ethanolamine acyltransferase (n-C12:0) | 2-Acyl-sn-glycero-3-phosphoethanolamine (n-C12:0) + ATP + Dodecanoate (n-C12:0) → AMP + Phosphatidylethanolamine (didodecanoyl, n-C12:0) + Diphosphate | cytosol | - | WP_061498355.1 | -
2AGPGAT120: 2-acyl-glycerophospho-glycerol acyltransferase (n-C12:0) | 2-Acyl-sn-glycero-3-phosphoglycerol (n-C12:0) + ATP + Dodecanoate (n-C12:0) → AMP + Phosphatidylglycerol (didodecanoyl, n-C12:0) + Diphosphate | cytosol | - | WP_061498355.1 | -
LPLIPAL2A141: Lysophospholipase L2 (2-acylglycerophosphotidate, n-C14:1) | 2-tetradec-7-enoyl-sn-glycerol 3-phosphate + H2O → Glycerol 3-phosphate + 2 H+ + Tetradecenoate (n-C14:1) | cytosol | 3.1.1.5 | - | -
2AGPEAT141: 2-acyl-glycerophospho-ethanolamine acyltransferase (n-C14:1) | 2-Acyl-sn-glycero-3-phosphoethanolamine (n-C14:1) + ATP + Tetradecenoate (n-C14:1) → AMP + Phosphatidylethanolamine (ditetradec-7-enoyl, n-C14:1) + Diphosphate | cytosol | - | WP_061498355.1 | -
2AGPGAT141: 2-acyl-glycerophospho-glycerol acyltransferase (n-C14:1) | 2-Acyl-sn-glycero-3-phosphoglycerol (n-C14:1) + ATP + Tetradecenoate (n-C14:1) → AMP + Phosphatidylglycerol (ditetradec-7-enoyl, n-C14:1) + Diphosphate | cytosol | - | WP_061498355.1 | -
LPLIPAL2E120: Lysophospholipase L2 (2-acylglycerophosphoethanolamine, n-C12:0) | 2-Acyl-sn-glycero-3-phosphoethanolamine (n-C12:0) + H2O → Dodecanoate (n-C12:0) + Sn-Glycero-3-phosphoethanolamine + H+ | cytosol | - | - | -
GPDDA2: Glycerophosphodiester phosphodiesterase (Glycerophosphoethanolamine) | Sn-Glycero-3-phosphoethanolamine + H2O → Ethanolamine + Glycerol 3-phosphate + H+ | cytosol | 3.1.4.46 | WP_061496528.1 or WP_082793535.1 | -
LPLIPAL2E141: Lysophospholipase L2 (2-acylglycerophosphoethanolamine, n-C14:1) | 2-Acyl-sn-glycero-3-phosphoethanolamine (n-C14:1) + H2O → Sn-Glycero-3-phosphoethanolamine + H+ + Tetradecenoate (n-C14:1) | cytosol | - | - | -
LPLIPAL2E160: Lysophospholipase L2 (2-acylglycerophosphoethanolamine, n-C16:0) | 2-Acyl-sn-glycero-3-phosphoethanolamine (n-C16:0) + H2O → Sn-Glycero-3-phosphoethanolamine + H+ + Hexadecanoate (n-C16:0) | cytosol | 3.1.1.5 | WP_061498837.1 | -
2AGPEAT160: 2-acyl-glycerophospho-ethanolamine acyltransferase (n-C16:0) | 2-Acyl-sn-glycero-3-phosphoethanolamine (n-C16:0) + ATP + Hexadecanoate (n-C16:0) → AMP + Phosphatidylethanolamine (dihexadecanoyl, n-C16:0) + Diphosphate | cytosol | 2.3.1.40 | WP_061498355.1 | -
2AGPGAT160: 2-acyl-glycerophospho-glycerol acyltransferase (n-C16:0) | 2-Acyl-sn-glycero-3-phosphoglycerol (n-C16:0) + ATP + Hexadecanoate (n-C16:0) → AMP + Phosphatidylglycerol (dihexadecanoyl, n-C16:0) + Diphosphate | cytosol | - | WP_061498355.1 | -
LPLIPAL2E180: Lysophospholipase L2 (2-acylglycerophosphoethanolamine, n-C18:0) | 2-Acyl-sn-glycero-3-phosphoethanolamine (n-C18:0) + H2O → Sn-Glycero-3-phosphoethanolamine + H+ + Octadecanoate (n-C18:0) | cytosol | 3.1.1.5 | WP_061498837.1 | -
2AGPEAT180: 2-acyl-glycerophospho-ethanolamine acyltransferase (n-C18:0) | 2-Acyl-sn-glycero-3-phosphoethanolamine (n-C18:0) + ATP + Octadecanoate (n-C18:0) → AMP + Phosphatidylethanolamine (dioctadecanoyl, n-C18:0) + Diphosphate | cytosol | 2.3.1.40 | WP_061498355.1 | -
2AGPGAT180: 2-acyl-glycerophospho-glycerol acyltransferase (n-C18:0) | 2-Acyl-sn-glycero-3-phosphoglycerol (n-C18:0) + ATP + Octadecanoate (n-C18:0) → AMP + Phosphatidylglycerol (dioctadecanoyl, n-C18:0) + Diphosphate | cytosol | - | WP_061498355.1 | -
PGPP120pp: Phosphatidylglycerol phosphate phosphatase (periplasm, n-C14:0) | H2O + Phosphatidylglycerophosphate (didodecanoyl, n-C12:0) → Phosphatidylglycerol (didodecanoyl, n-C12:0) + Phosphate | periplasm | 3.1.3.27 | - | -
CLPNS120pp: Cardiolipin synthase (periplasmic, n-C12:0) | 2 Phosphatidylglycerol (didodecanoyl, n-C12:0) ⇌ Cardiolipin (tetradodecanoyl, n-C12:0) + Glycerol | periplasm | - | WP_061499086.1 or WP_061500504.1 or WP_061503917.1 or WP_082792716.1 | -
CLPNH120pp: Cardiolipin hydrolase (periplasm, n-C12:0) | Cardiolipin (tetradodecanoyl, n-C12:0) + H2O → H+ + 1,2-didodecanoyl-sn-glycerol 3-phosphate + Phosphatidylglycerol (didodecanoyl, n-C12:0) | periplasm | - | - | -
PLIPA1A120pp: Phospholipase A1 (phosphatidate, n-C12:0) (periplasm) | H2O + 1,2-didodecanoyl-sn-glycerol 3-phosphate → 2-dodecanoyl-sn-glycerol 3-phosphate + Dodecanoate (n-C12:0) | periplasm | 3.1.1.32 | - | -
PLIPA1G120pp: Phospholipase A1 (phosphatidylglycerol, n-C12:0) (periplasm) | H2O + Phosphatidylglycerol (didodecanoyl, n-C12:0) → 2-Acyl-sn-glycero-3-phosphoglycerol (n-C12:0) + Dodecanoate (n-C12:0) + H+ | periplasm | - | - | -
CLPNS140pp: Cardiolipin synthase (periplasmic, n-C14:0) | 2 Phosphatidylglycerol (ditetradecanoyl, n-C14:0) ⇌ Cardiolipin (tetratetradecanoyl, n-C14:0) + Glycerol | periplasm | - | WP_061499086.1 or WP_061500504.1 or WP_061503917.1 or WP_082792716.1 | -
CLPNH140pp: Cardiolipin hydrolase (periplasm, n-C14:0) | Cardiolipin (tetratetradecanoyl, n-C14:0) + H2O → H+ + 1,2-ditetradecanoyl-sn-glycerol 3-phosphate + Phosphatidylglycerol (ditetradecanoyl, n-C14:0) | periplasm | - | - | -
PLIPA2A140pp: Phospholipase A2 (phosphatidate, n-C14:0) (periplasm) | H2O + 1,2-ditetradecanoyl-sn-glycerol 3-phosphate → 1-tetradecanoyl-sn-glycerol 3-phosphate + H+ + Tetradecanoate (n-C14:0) | periplasm | 3.1.1.4 | - | -
LPLIPAL1A140pp: Lysophospholipase L1 (2-acylglycerophosphotidate, n-C14:0) (periplasm) | 1-tetradecanoyl-sn-glycerol 3-phosphate + H2O → Glycerol 3-phosphate + H+ + Tetradecanoate (n-C14:0) | periplasm | 3.1.1.5 | WP_061503990.1 | -
PLIPA1G140pp: Phospholipase A1 (phosphatidylglycerol, n-C14:0) (periplasm) | H2O + Phosphatidylglycerol (ditetradecanoyl, n-C14:0) → 2-Acyl-sn-glycero-3-phosphoglycerol (n-C14:0) + H+ + Tetradecanoate (n-C14:0) | periplasm | - | - | -
CLPNS141pp: Cardiolipin synthase (periplasmic, n-C14:1) | 2 Phosphatidylglycerol (ditetradec-7-enoyl, n-C14:1) ⇌ Cardiolipin (tetratetradec-7-enoyl, n-C14:1) + Glycerol | periplasm | - | WP_061499086.1 or WP_061500504.1 or WP_061503917.1 or WP_082792716.1 | -
CLPNH141pp: Cardiolipin hydrolase (periplasm, n-C14:1) | Cardiolipin (tetratetradec-7-enoyl, n-C14:1) + H2O → H+ + 1,2-ditetradec-7-enoyl-sn-glycerol 3-phosphate + Phosphatidylglycerol (ditetradec-7-enoyl, n-C14:1) | periplasm | - | - | -
PLIPA1A141pp: Phospholipase A1 (phosphatidate, n-C14:1) (periplasm) | H2O + 1,2-ditetradec-7-enoyl-sn-glycerol 3-phosphate → 2-tetradec-7-enoyl-sn-glycerol 3-phosphate + Tetradecenoate (n-C14:1) | periplasm | 3.1.1.32 | - | -
PLIPA1G141pp: Phospholipase A1 (phosphatidylglycerol, n-C14:1) (periplasm) | H2O + Phosphatidylglycerol (ditetradec-7-enoyl, n-C14:1) → 2-Acyl-sn-glycero-3-phosphoglycerol (n-C14:1) + H+ + Tetradecenoate (n-C14:1) | periplasm | - | - | -
CLPNS160pp: Cardiolipin synthase (periplasmic, n-C16:0) | 2 Phosphatidylglycerol (dihexadecanoyl, n-C16:0) ⇌ Cardiolipin (tetrahexadecanoyl, n-C16:0) + Glycerol | periplasm | - | WP_061499086.1 or WP_061500504.1 or WP_061503917.1 or WP_082792716.1 | -
CLPNH160pp: Cardiolipin hydrolase (periplasm, n-C16:0) | Cardiolipin (tetrahexadecanoyl, n-C16:0) + H2O → H+ + 1,2-dihexadecanoyl-sn-glycerol 3-phosphate + Phosphatidylglycerol (dihexadecanoyl, n-C16:0) | periplasm | - | - | -
PLIPA2A160pp: Phospholipase A2 (phosphatidate, n-C16:0) (periplasm) | H2O + 1,2-dihexadecanoyl-sn-glycerol 3-phosphate → 1-hexadecanoyl-sn-glycerol 3-phosphate + H+ + Hexadecanoate (n-C16:0) | periplasm | 3.1.1.4 | - | -
LPLIPAL1A160pp: Lysophospholipase L1 (2-acylglycerophosphotidate, n-C16:0) (periplasm) | 1-hexadecanoyl-sn-glycerol 3-phosphate + H2O → Glycerol 3-phosphate + H+ + Hexadecanoate (n-C16:0) | periplasm | 3.1.1.5 | WP_061503990.1 | -
PLIPA1G160pp: Phospholipase A1 (phosphatidylglycerol, n-C16:0) (periplasm) | H2O + Phosphatidylglycerol (dihexadecanoyl, n-C16:0) → 2-Acyl-sn-glycero-3-phosphoglycerol (n-C16:0) + H+ + Hexadecanoate (n-C16:0) | periplasm | - | - | -
CLPNS161pp: Cardiolipin synthase (periplasmic, n-C16:1) | 2 Phosphatidylglycerol (dihexadec-9-enoyl, n-C16:1) ⇌ Cardiolipin (tetrahexadec-9-enoyl, n-C16:1) + Glycerol | periplasm | - | WP_061499086.1 or WP_061500504.1 or WP_061503917.1 or WP_082792716.1 | -
CLPNH161pp: Cardiolipin hydrolase (periplasm, n-C16:1) | Cardiolipin (tetrahexadec-9-enoyl, n-C16:1) + H2O → H+ + 1,2-dihexadec-9-enoyl-sn-glycerol 3-phosphate + Phosphatidylglycerol (dihexadec-9-enoyl, n-C16:1) | periplasm | - | - | -
PAPA161pp: Phosphatidate phosphatase (periplasmic, n-C16:1) | H2O + 1,2-dihexadec-9-enoyl-sn-glycerol 3-phosphate → 1,2-Diacyl-sn-glycerol (dihexadec-9-enoyl, n-C16:1) + Phosphate | periplasm | - | - | -
PLIPA2A161pp: Phospholipase A2 (phosphatidate, n-C16:1) (periplasm) | H2O + 1,2-dihexadec-9-enoyl-sn-glycerol 3-phosphate → 1-hexadec-9-enoyl-sn-glycerol 3-phosphate + H+ + Hexadecenoate (n-C16:1) | periplasm | - | - | -
LPLIPAL1A161pp: Lysophospholipase L1 (2-acylglycerophosphotidate, n-C16:1) (periplasm) | 1-hexadec-9-enoyl-sn-glycerol 3-phosphate + H2O → Glycerol 3-phosphate + H+ + Hexadecenoate (n-C16:1) | periplasm | - | WP_061503990.1 | -
PLIPA1G161pp: Phospholipase A1 (phosphatidylglycerol, n-C16:1) (periplasm) | H2O + Phosphatidylglycerol (dihexadec-9-enoyl, n-C16:1) → 2-Acyl-sn-glycero-3-phosphoglycerol (n-C16:1) + H+ + Hexadecenoate (n-C16:1) | periplasm | - | - | -
CLPNS180pp: Cardiolipin synthase (periplasmic, n-C18:0) | 2 Phosphatidylglycerol (dioctadecanoyl, n-C18:0) ⇌ Cardiolipin (tetraoctadecanoyl, n-C18:0) + Glycerol | periplasm | - | WP_061499086.1 or WP_061500504.1 or WP_061503917.1 or WP_082792716.1 | -
CLPNH180pp: Cardiolipin hydrolase (periplasm, n-C18:0) | Cardiolipin (tetraoctadecanoyl, n-C18:0) + H2O → H+ + 1,2-dioctadecanoyl-sn-glycerol 3-phosphate + Phosphatidylglycerol (dioctadecanoyl, n-C18:0) | periplasm | - | - | -
PLIPA2A180pp: Phospholipase A2 (phosphatidate, n-C18:0) (periplasm) | H2O + 1,2-dioctadecanoyl-sn-glycerol 3-phosphate → 1-octadecanoyl-sn-glycerol 3-phosphate + H+ + Octadecanoate (n-C18:0) | periplasm | 3.1.1.4 | - | -
LPLIPAL1A180pp: Lysophospholipase L1 (2-acylglycerophosphotidate, n-C18:0) (periplasm) | 1-octadecanoyl-sn-glycerol 3-phosphate + H2O → Glycerol 3-phosphate + H+ + Octadecanoate (n-C18:0) | periplasm | 3.1.1.5 | WP_061503990.1 | -
PLIPA1G180pp: Phospholipase A1 (phosphatidylglycerol, n-C18:0) (periplasm) | H2O + Phosphatidylglycerol (dioctadecanoyl, n-C18:0) → 2-Acyl-sn-glycero-3-phosphoglycerol (n-C18:0) + H+ + Octadecanoate (n-C18:0) | periplasm | - | - | -
PLIPA2G180pp: Phospholipase A2 (phosphatidylglycerol, n-C18:0) (periplasm) | H2O + Phosphatidylglycerol (dioctadecanoyl, n-C18:0) → 1-Acyl-sn-glycero-3-phosphoglycerol (n-C18:0) + H+ + Octadecanoate (n-C18:0) | periplasm | - | - | -
LPLIPAL1G180pp: Lysophospholipase L1 (2-acylglycerophosphoglycerol, n-C18:0) (periplasm) | 1-Acyl-sn-glycero-3-phosphoglycerol (n-C18:0) + H2O → Glycerophosphoglycerol + H+ + Octadecanoate (n-C18:0) | periplasm | - | WP_061503990.1 | -
CLPNS181pp: Cardiolipin synthase (periplasmic, n-C18:1) | 2 Phosphatidylglycerol (dioctadec-11-enoyl, n-C18:1) ⇌ Cardiolipin (tetraoctadec-11-enoyl, n-C18:1) + Glycerol | periplasm | - | WP_061499086.1 or WP_061500504.1 or WP_061503917.1 or WP_082792716.1 | -
CLPNH181pp: Cardiolipin hydrolase (periplasm, n-C18:1) | Cardiolipin (tetraoctadec-11-enoyl, n-C18:1) + H2O → H+ + 1,2-dioctadec-11-enoyl-sn-glycerol 3-phosphate + Phosphatidylglycerol (dioctadec-11-enoyl, n-C18:1) | periplasm | - | - | -
PAPA181pp: Phosphatidate phosphatase (periplasmic, n-C18:1) | H2O + 1,2-dioctadec-11-enoyl-sn-glycerol 3-phosphate → 1,2-Diacyl-sn-glycerol (dioctadec-11-enoyl, n-C18:1) + Phosphate | periplasm | - | - | -
PLIPA2A181pp: Phospholipase A2 (phosphatidate, n-C18:1) (periplasm) | H2O + 1,2-dioctadec-11-enoyl-sn-glycerol 3-phosphate → 1-octadec-11-enoyl-sn-glycerol 3-phosphate + H+ + Octadecenoate (n-C18:1) | periplasm | - | - | -
LPLIPAL1A181pp: Lysophospholipase L1 (2-acylglycerophosphotidate, n-C18:1) (periplasm) | 1-octadec-11-enoyl-sn-glycerol 3-phosphate + H2O → Glycerol 3-phosphate + H+ + Octadecenoate (n-C18:1) | periplasm | - | WP_061503990.1 | -
PLIPA1G181pp: Phospholipase A1 (phosphatidylglycerol, n-C18:1) (periplasm) | H2O + Phosphatidylglycerol (dioctadec-11-enoyl, n-C18:1) → 2-Acyl-sn-glycero-3-phosphoglycerol (n-C18:1) + H+ + Octadecenoate (n-C18:1) | periplasm | - | - | -
PGPP140pp: Phosphatidylglycerol phosphate phosphatase (periplasm, n-C14:0) | H2O + Phosphatidylglycerophosphate (ditetradecanoyl, n-C14:0) → Phosphatidylglycerol (ditetradecanoyl, n-C14:0) + Phosphate | periplasm | - | - | -
PGPP141pp: Phosphatidylglycerol phosphate phosphatase (periplasm, n-C14:1) | H2O + Phosphatidylglycerophosphate (ditetradec-7-enoyl, n-C14:1) → Phosphatidylglycerol (ditetradec-7-enoyl, n-C14:1) + Phosphate | periplasm | - | - | -
PGPP160pp: Phosphatidylglycerol phosphate phosphatase (periplasm, n-C16:0) | H2O + Phosphatidylglycerophosphate (dihexadecanoyl, n-C16:0) → Phosphatidylglycerol (dihexadecanoyl, n-C16:0) + Phosphate | periplasm | 3.1.3.27 | - | -
PGPP161pp: Phosphatidylglycerol phosphate phosphatase (periplasm, n-C16:1) | H2O + Phosphatidylglycerophosphate (dihexadec-9-enoyl, n-C16:1) → Phosphatidylglycerol (dihexadec-9-enoyl, n-C16:1) + Phosphate | periplasm | 3.1.3.27 | - | -
PGPP180pp: Phosphatidylglycerol phosphate phosphatase (periplasm, n-C18:0) | H2O + Phosphatidylglycerophosphate (dioctadecanoyl, n-C18:0) → Phosphatidylglycerol (dioctadecanoyl, n-C18:0) + Phosphate | periplasm | 3.1.3.27 | - | -
PGPP181pp: Phosphatidylglycerol phosphate phosphatase (periplasm, n-C18:1) | H2O + Phosphatidylglycerophosphate (dioctadec-11-enoyl, n-C18:1) → Phosphatidylglycerol (dioctadec-11-enoyl, n-C18:1) + Phosphate | periplasm | 3.1.3.27 | - | -
PLIPA1E120pp: Phospholipase A1 (phosphatidylethanolamine, n-C12:0) (periplasm) | H2O + Phosphatidylethanolamine (didodecanoyl, n-C12:0) → 2-Acyl-sn-glycero-3-phosphoethanolamine (n-C12:0) + Dodecanoate (n-C12:0) + H+ | periplasm | - | - | -
PLIPA1E140pp: Phospholipase A1 (phosphatidylethanolamine, n-C14:0) (periplasm) | H2O + Phosphatidylethanolamine (ditetradecanoyl, n-C14:0) → 2-Acyl-sn-glycero-3-phosphoethanolamine (n-C14:0) + H+ + Tetradecanoate (n-C14:0) | periplasm | - | - | -
PLIPA1E141pp: Phospholipase A1 (phosphatidylethanolamine, n-C14:1) (periplasm) | H2O + Phosphatidylethanolamine (ditetradec-7-enoyl, n-C14:1) → 2-Acyl-sn-glycero-3-phosphoethanolamine (n-C14:1) + H+ + Tetradecenoate (n-C14:1) | periplasm | - | - | -
PLIPA1E160pp: Phospholipase A1 (phosphatidylethanolamine, n-C16:0) (periplasm) | H2O + Phosphatidylethanolamine (dihexadecanoyl, n-C16:0) → 2-Acyl-sn-glycero-3-phosphoethanolamine (n-C16:0) + H+ + Hexadecanoate (n-C16:0) | periplasm | 3.1.1.32 | - | -
PLIPA1E161pp: Phospholipase A1 (phosphatidylethanolamine, n-C16:1) (periplasm) | H2O + Phosphatidylethanolamine (dihexadec-9enoyl, n-C16:1) → 2-Acyl-sn-glycero-3-phosphoethanolamine (n-C16:1) + H+ + Hexadecenoate (n-C16:1) | periplasm | - | - | -
PLIPA1E180pp: Phospholipase A1 (phosphatidylethanolamine, n-C18:0) (periplasm) | H2O + Phosphatidylethanolamine (dioctadecanoyl, n-C18:0) → 2-Acyl-sn-glycero-3-phosphoethanolamine (n-C18:0) + H+ + Octadecanoate (n-C18:0) | periplasm | 3.1.1.32 | - | -
PLIPA1E181pp: Phospholipase A1 (phosphatidylethanolamine, n-C18:1) (periplasm) | H2O + Phosphatidylethanolamine (dioctadec-11-enoyl, n-C18:1) → 2-Acyl-sn-glycero-3-phosphoethanolamine (n-C18:1) + H+ + Octadecenoate (n-C18:1) | periplasm | - | - | -
PLIPA2E140pp: Phospholipase A2 (phosphatidylethanolamine, n-C14:0) (periplasm) | H2O + Phosphatidylethanolamine (ditetradecanoyl, n-C14:0) → 1-Acyl-sn-glycero-3-phosphoethanolamine (n-C14:0) + H+ + Tetradecanoate (n-C14:0) | periplasm | - | - | -
LPLIPAL1E140pp: Lysophospholipase L1 (2-acylglycerophosphoethanolamine, n-C14:0) (periplasm) | 1-Acyl-sn-glycero-3-phosphoethanolamine (n-C14:0) + H2O → Sn-Glycero-3-phosphoethanolamine + H+ + Tetradecanoate (n-C14:0) | periplasm | - | WP_061503990.1 | -
PLIPA2E161pp: Phospholipase A2 (phosphatidylethanolamine, n-C16:1) (periplasm) | H2O + Phosphatidylethanolamine (dihexadec-9enoyl, n-C16:1) → 1-Acyl-sn-glycero-3-phosphoethanolamine (n-C16:1) + H+ + Hexadecenoate (n-C16:1) | periplasm | - | - | -
LPLIPAL1E161pp: Lysophospholipase L1 (2-acylglycerophosphoethanolamine, n-C16:1) (periplasm) | 1-Acyl-sn-glycero-3-phosphoethanolamine (n-C16:1) + H2O → Sn-Glycero-3-phosphoethanolamine + H+ + Hexadecenoate (n-C16:1) | periplasm | - | WP_061503990.1 | -
PLIPA2E181pp: Phospholipase A2 (phosphatidylethanolamine, n-C18:1) (periplasm) | H2O + Phosphatidylethanolamine (dioctadec-11-enoyl, n-C18:1) → 1-Acyl-sn-glycero-3-phosphoethanolamine (n-C18:1) + H+ + Octadecenoate (n-C18:1) | periplasm | - | - | -
LPLIPAL1E181pp: Lysophospholipase L1 (2-acylglycerophosphoethanolamine, n-C18:1) (periplasm) | 1-Acyl-sn-glycero-3-phosphoethanolamine (n-C18:1) + H2O → Sn-Glycero-3-phosphoethanolamine + H+ + Octadecenoate (n-C18:1) | periplasm | - | WP_061503990.1 | -